Organism: Xenopus tropicalis

Receptors in cell-cell communication lists:
- plxnb3: listed by ConnectomeDB2025; inferred from the human pair; PMID 38628398
- plxnd1: listed by ConnectomeDB2025; inferred from the human pair; PMID 15550623, 20664171

Ligand: sema3e